7-cyano-7-deazaguanine biosynthesis in Lentzea aerocolonigenes

Class: Purine metabolism. Proteins placed by automatic annotation (unreviewed entries).

Member: 6-carboxytetrahydropterin synthase (EC 4.1.2.50). Genes: UK23_11200 (A0A0F0H3P4), UK23_11100 (A0A0F0H4A9), UK23_10710 (A0A0F0H6K5)
  7,8-dihydroneopterin 3'-triphosphate + H2O = 6-carboxy-5,6,7,8-tetrahydropterin + triphosphate + acetaldehyde + 2 H(+) [RHEA:27966]
Member: 7-carboxy-7-deazaguanine synthase (EC 4.3.99.3). Genes: queE (UK23_11195, A0A0F0H9P8)
  6-carboxy-5,6,7,8-tetrahydropterin + H(+) = 7-carboxy-7-carbaguanine + NH4(+) [RHEA:27974]
Member: 7-cyano-7-deazaguanine synthase (EC 6.3.4.20). Genes: queC (UK23_11190, A0A0F0H7Q6)
  7-carboxy-7-carbaguanine + NH4(+) + 2 ATP = 7-cyano-7-carbaguanine + 2 AMP + 2 diphosphate + 2 H(+) [RHEA:27982]
